Clusters of the STRING functional association network
Organism: Nocardia seriolae

Mixed, incl. Acyltransferase, WS/DGAT/MGAT, and HSP20-like chaperone: APA97762.1, APA98381.1, APA98385.1, APA98414.1, APA98727.1, APB00359.1
Domain of unknown function DUF1918, and Universal stress protein A family: APA95029.1, APA97739.1, APA98348.1, APA98388.1, APA98393.1
Mixed, incl. Nitric oxide binding, and Pyridoxamine 5-phosphate oxidase: APA97764.1, APA97765.1, APA97766.1, APA99003.1, APA99004.1
Mixed, incl. Flavodoxin domain, and SHOCT domain: hemG, APA98350.1, APA98351.1, APA98400.1, APA98401.1, APA98402.1, APA98403.1, APA98404.1, APA98719.1, APA98721.1
Mixed, incl. Flavodoxin, and SHOCT domain: APA98400.1, APA98401.1, APA98402.1, APA98403.1, APA98404.1
Mixed, incl. D-isomer specific 2-hydroxyacid dehydrogenase, NAD-binding domain, and Amino acid permease/ SLC12A domain: APA99508.1, APA99509.1, APA99511.1, APA99512.1, APA99513.1
Mixed, incl. Peptidyl-lysine modification to peptidyl-hypusine, and CdaR, GGDEF-like domain: APA98134.1, APA98135.1, APA98136.1, APA98714.1, APA98715.1, APA98717.1, APA98718.1, APA98745.1
Mostly uncharacterized, incl. Six-bladed beta-propeller, TolB-like, and AAA ATPase domain: APA94545.1, APA95233.1, APA95234.1, APA95440.1, APA95441.1, APA95442.1, APA95443.1, APA95618.1, APA95903.1, APA95911.1, APA95943.1, APA95944.1, APA95945.1, catE, APA96388.1, APA97473.1, APA97474.1, APA97475.1, APA97476.1, APA97477.1, APA97478.1, APA97479.1, APA97986.1, APA97987.1, limB, APA98078.1, APA98079.1, APA98262.1, APA98263.1, APA98264.1, APA98272.1, APA98312.1, APA98600.1, APA98687.1, APA98688.1, APA98689.1, APA99021.1, APA99537.1, aliA, APA99540.1, APA99541.1, APA99542.1, APA99543.1, APA99948.1, APB00658.1, APB00659.1, APB01141.1
Mostly uncharacterized, incl. Six-bladed beta-propeller, TolB-like, and AAA ATPase domain: APA95233.1, APA95234.1, APA95440.1, APA95441.1, APA95442.1, APA95443.1, APA95618.1, APA95943.1, APA95944.1, APA95945.1, APA97473.1, APA97474.1, APA97475.1, APA97476.1, APA97477.1, APA97478.1, APA97479.1, APA98078.1, APA98079.1, APA98262.1, APA98263.1, APA98264.1, APA98312.1, APA98600.1, APA98687.1, APA98688.1, APA98689.1, APA99948.1, APB00658.1, APB00659.1, APB01141.1
Mixed, incl. AAA ATPase domain, and Alpha/beta-hydrolase family: APA95440.1, APA95441.1, APA95442.1, APA95443.1, APA95943.1, APA95944.1, APA95945.1, APA98078.1, APA98079.1, APA98600.1, APA98687.1, APA98688.1, APA98689.1, APB00658.1, APB00659.1, APB01141.1
Mixed, incl. Hemerythrin-like, and AAA ATPase domain: APA98078.1, APA98079.1, APA98600.1, APA98687.1, APA98688.1, APA98689.1, APB01141.1
Mixed, incl. Alpha/beta-hydrolase family, and CAAX-box protein processing: APA95440.1, APA95441.1, APA95442.1, APA95443.1, APB00658.1, APB00659.1
Mixed, incl. Six-bladed beta-propeller, TolB-like, and Cobaltochelatase activity: APA95233.1, APA95234.1, APA95618.1, APA97473.1, APA97474.1, APA97475.1, APA97476.1, APA97477.1, APA97478.1, APA97479.1, APA98262.1, APA98263.1, APA98264.1, APA98312.1, APA99948.1
Six-bladed beta-propeller, TolB-like, and DJ-1/PfpI: APA95233.1, APA95234.1, APA95618.1, APA97473.1, APA98312.1, APA99948.1
Mixed, incl. 3-beta hydroxysteroid dehydrogenase/isomerase, and Sterol-sensing domain: APA95677.1, APA95678.1, APA95679.1, APA95680.1, lys2
Mixed, incl. Leukocidin/porin MspA superfamily, and Glycosyltransferase RgtA/B/C/D-like: APA97474.1, APA97475.1, APA97476.1, APA97477.1, APA97478.1
Mixed, incl. Ether metabolic process, and Helix-turn-helix, HxlR type: APA94545.1, APA95903.1, APA95911.1, catE, APA96388.1, APA97986.1, APA97987.1, limB, APA98272.1, APA99021.1, APA99537.1, aliA, APA99540.1, APA99541.1, APA99542.1, APA99543.1
Mixed, incl. Helix-turn-helix, HxlR type, and Carotenoid oxygenase: APA94545.1, APA95903.1, catE, APA96388.1, APA99021.1, APA99537.1, aliA, APA99540.1, APA99541.1, APA99542.1, APA99543.1
Mixed, incl. Carotenoid oxygenase, and acetyl-CoA C-acetyltransferase activity: APA99537.1, aliA, APA99540.1, APA99541.1, APA99542.1
Ether metabolic process, and DNA-binding HTH domain, TetR-type, conserved site: APA95911.1, APA97986.1, APA97987.1, limB, APA98272.1
Mostly uncharacterized, incl. Lysylphosphatidylglycerol synthase TM region, and AI-2E family transporter: APA94597.1, APA94598.1, APA95426.1, APA95427.1, APA95428.1, APA95429.1, APA95430.1, APA96359.1, APA96569.1, APA98069.1, APA98071.1, APA98072.1, APA98073.1, APA98074.1, APA98075.1, APA98076.1, APA98106.1, APA98107.1, APA98108.1, APA98109.1, APA99533.1, APA99534.1, APB00063.1, APB01035.1, APB01036.1
Mostly uncharacterized, incl. Cardiolipin synthase N-terminal, and Ion channel: APA95426.1, APA95427.1, APA95428.1, APA95429.1, APA95430.1, APA98069.1, APA98071.1, APA98072.1, APA98073.1, APA98074.1, APA98075.1, APA98076.1, APA98106.1, APA98107.1, APA98108.1, APA98109.1, APB01035.1, APB01036.1
Mostly uncharacterized, incl. Cardiolipin synthase N-terminal, and Ion channel: APA98069.1, APA98071.1, APA98072.1, APA98073.1, APA98074.1, APA98075.1, APA98076.1, APA98106.1, APA98107.1, APA98108.1, APA98109.1
Mixed, incl. Cardiolipin synthase N-terminal, and Sulfate permease family: APA98069.1, APA98073.1, APA98074.1, APA98075.1, APA98076.1
Mixed, incl. Dipeptidase, and Fatty acid transmembrane transporter activity: APA95426.1, APA95427.1, APA95428.1, APA95429.1, APA95430.1
Lysylphosphatidylglycerol synthase TM region, and AI-2E family transporter: APA94597.1, APA94598.1, APA96359.1, APA96569.1, APB00063.1
Mixed, incl. Alpha/beta hydrolase, and Domain of unknown function DUF2231, transmembrane: APB00057.1, APB00058.1, APB00059.1, APB00060.1, APB00061.1, APB00062.1
Protein kinase domain, and SMAD/FHA domain superfamily: APA94101.1, APA94319.1, APA94403.1, APA94425.1, APA94426.1, APA94736.1, APA94737.1, APA94738.1, APA94739.1, APA94740.1, APA94741.1, APA94742.1, APA94764.1, APA94880.1, APA94881.1, pknK, APA96491.1, APA96800.1, APA97053.1, APA97283.1, APA97383.1, APA97483.1, APA97484.1, APA97526.1, APA97636.1, APA97637.1, APA98021.1, APA98022.1, APA98032.1, APA98244.1, ampK, APA98990.1, APA99112.1, APA99191.1, APA99398.1, APA99430.1, APA99431.1, APA99696.1, APA99828.1, APA99829.1, APA99830.1, APA99831.1, APA99832.1, APA99833.1, APA99834.1, APA99835.1, APA99836.1, APB00269.1, APB00438.1, APB00525.1, APB00660.1, APB00968.1, APB00969.1, APB01441.1, APB01493.1, APB01679.1
Protein kinase domain, and SMAD/FHA domain superfamily: APA94101.1, APA94319.1, APA94403.1, APA94425.1, APA94426.1, APA94736.1, APA94737.1, APA94738.1, APA94739.1, APA94740.1, APA94741.1, APA94742.1, APA94764.1, APA94880.1, APA94881.1, pknK, APA96491.1, APA96800.1, APA97053.1, APA97283.1, APA97383.1, APA97526.1, APA98021.1, APA98022.1, APA98032.1, APA98244.1, APA99112.1, APA99191.1, APA99398.1, APA99430.1, APA99431.1, APA99696.1, APA99828.1, APA99829.1, APA99830.1, APA99831.1, APA99832.1, APA99833.1, APA99834.1, APA99835.1, APA99836.1, APB00269.1, APB00438.1, APB00525.1, APB00660.1, APB00968.1, APB00969.1, APB01441.1, APB01493.1, APB01679.1
Protein kinase domain, and PPM-type phosphatase-like domain: APA94101.1, APA94319.1, APA94403.1, APA94425.1, APA94426.1, APA94736.1, APA94737.1, APA94738.1, APA94739.1, APA94740.1, APA94741.1, APA94742.1, APA94764.1, APA94880.1, APA94881.1, pknK, APA96491.1, APA96800.1, APA97283.1, APA97383.1, APA97526.1, APA98021.1, APA98022.1, APA98032.1, APA99112.1, APA99191.1, APA99398.1, APA99430.1, APA99431.1, APA99696.1, APB00269.1, APB00438.1, APB00525.1, APB00660.1, APB00968.1, APB00969.1, APB01441.1, APB01493.1, APB01679.1
Protein kinase domain, and PPM-type phosphatase-like domain: APA94101.1, APA94319.1, APA94403.1, APA94425.1, APA94426.1, APA94736.1, APA94737.1, APA94738.1, APA94739.1, APA94740.1, APA94741.1, APA94742.1, APA94764.1, APA96491.1, APA96800.1, APA97283.1, APA97383.1, APA97526.1, APA98021.1, APA98022.1, APA98032.1, APA99112.1, APA99191.1, APA99398.1, APA99696.1, APB00269.1, APB00438.1, APB00525.1, APB00660.1, APB00968.1, APB00969.1, APB01441.1, APB01493.1
Protein kinase domain, and PPM-type phosphatase-like domain: APA94319.1, APA94403.1, APA94425.1, APA94426.1, APA94736.1, APA94737.1, APA94738.1, APA94739.1, APA94740.1, APA94741.1, APA94742.1, APA94764.1, APA96491.1, APA96800.1, APA97283.1, APA97383.1, APA97526.1, APA98032.1, APA99112.1, APA99191.1, APA99398.1, APB00525.1, APB00660.1, APB00968.1, APB00969.1, APB01441.1, APB01493.1
Serine/threonine-protein kinase, active site, and PPM-type phosphatase-like domain: APA94319.1, APA94736.1, APA94737.1, APA94738.1, APA94739.1, APA94740.1, APA94741.1, APA94742.1, APA94764.1, APA96491.1, APA96800.1, APA97283.1, APA97383.1, APA97526.1, APA98032.1, APA99112.1, APA99191.1, APA99398.1, APB00525.1, APB00968.1, APB00969.1, APB01441.1
Protein kinase domain: APA94319.1, APA94764.1, APA96800.1, APA97283.1, APA97383.1, APA98032.1, APA99191.1, APA99398.1, APB00968.1, APB00969.1
Mixed, incl. Protein kinase domain, and PPM-type phosphatase-like domain: APA94319.1, APA94764.1, APA96800.1, APA98032.1, APA99191.1
Mixed, incl. Regulation of phosphorylation, and Domain of unknown function DUF4333: APA97283.1, APA97383.1, APA99398.1, APB00968.1, APB00969.1
Mixed, incl. Cell cycle protein, and PASTA: APA94736.1, APA94737.1, APA94738.1, APA94739.1, APA94740.1, APA94741.1
Protein kinase domain, and ADP-ribosylglycohydrolase: APA94403.1, APA94425.1, APA94426.1, APB00660.1, APB01493.1
PASTA, and Receptor family ligand binding region: APA94101.1, APA98021.1, APA98022.1, APA99696.1, APB00438.1
Peptidyl-serine modification: APA99829.1, APA99830.1, APA99831.1, APA99832.1, APA99833.1, APA99834.1, APA99835.1
